One subsystem of 1802.11 (emmamglass/ProbioticsAndWomensHealth), a genome-scale metabolic model of Mycobacterium farcinogenes: 10 reactions and 12 genes.
The model file names no subsystems; reactions are grouped by the subsystem or pathway that their identifiers have in BiGG, VMH, KEGG or MetaCyc, so a group may be only a fragment of its pathway.
Identifiers like myv:G155_03990 are KEGG genes, often of other species, which seem to stand in for this genome's matching genes.

1. glycine oxidase, EC 1.4.3.19
   Glycine => Iminoglycine + 2 H+  (cytosol)
   Genes: myv:G155_03990 or scx:AS200_32355

2. Hydroxymethylpyrimidine Kinase (Phosphorylating), EC 2.7.1.49
   Toxopyrimidine + ATP <=> ADP + H+ + 4-Amino-5-phosphomethyl-2-methylpyrimidine  (cytosol)
   Genes: mft:XA26_08460

3. Hydroxymethylpyrimidine Phosphokinase, EC 2.7.4.7
   4-Amino-5-phosphomethyl-2-methylpyrimidine + ATP <=> 4-Amino-2-methyl-5-diphosphomethylpyrimidine + ADP  (cytosol)
   Genes: mft:XA26_08460

4. Tmp-Ppase, EC 2.5.1.3
   H+ + 4-Methyl-5--2-phosphoethyl-thiazole + 4-Amino-2-methyl-5-diphosphomethylpyrimidine <=> PPi + Thiamine phosphate  (cytosol)
   Genes: myv:G155_03985

5. Rxnqt-4191.D, EC 3.1.3.-, 3.1.3.100, 3.1.3.2
   Thiamine phosphate + H2O => Thiamin + Phosphate + H+  (cytosol)
   Genes: psuu:Psuf_007680 or llm:llmg_1854 or myv:G155_09515 or bme:BMEII0655

6. Thiamin Diphosphate Phosphohydrolase, EC 3.6.1.15
   TPP + H2O <=> Phosphate + H+ + Thiamine phosphate  (cytosol)
   Genes: psuu:Psuf_007680 or myv:G155_09515

7. ATP:thiamin-phosphate phosphotransferase, EC 2.7.4.16
   ATP + Thiamine phosphate => ADP + TPP  (cytosol)
   Genes: mft:XA26_23770

8. 1-Deoxy-D-Xylulose-5-Phosphate Synthase, EC 2.2.1.7
   Pyruvate + H+ + Glyceraldehyde3-phosphate => 1-deoxy-D-xylulose5-phosphate + CO2  (cytosol)
   Genes: myv:G155_13070

9. Hydroxyethylthiazole Kinase, EC 2.7.1.50
   4-Methyl-5--2-hydroxyethyl-thiazole + ATP <=> 4-Methyl-5--2-phosphoethyl-thiazole + ADP + H+  (cytosol)
   Genes: chm:B842_06555

10. Thiamin Hydrolase, EC 3.5.99.2
   Toxopyrimidine + 4-Methyl-5--2-hydroxyethyl-thiazole => H2O + Thiamin  (cytosol)
   Genes: myv:G155_15910

Genes: psuu:Psuf_007680, llm:llmg_1854, myv:G155_09515, bme:BMEII0655, myv:G155_03990, scx:AS200_32355, mft:XA26_08460, myv:G155_13070, mft:XA26_23770, chm:B842_06555, myv:G155_03985, myv:G155_15910

Subsystem: Thiamine metabolism